Organism: Eubacterium oxidoreducens. Proteins placed by automatic annotation (unreviewed entries).

Sub-pathway: glycine from L-serine
Step 1 of 1: glycine hydroxymethyltransferase (EC 2.1.2.1). Genes: glyA (SAMN02910417_01982, A0A1G6C1M4)
  (6R)-5,10-methylene-5,6,7,8-tetrahydrofolate + glycine + H2O = (6S)-5,6,7,8-tetrahydrofolate + L-serine [RHEA:15481]

Pathway: glycine biosynthesis (amino-acid biosynthesis) in Eubacterium oxidoreducens.
